Organism: Streptococcus constellatus subsp. pharyngis SK1060 = CCUG 46377. Proteins placed by automatic annotation (unreviewed entries).

Other members. Genes: efp (ANG5_1593, F9PAZ8)

Pathway: polypeptide chain elongation (protein biosynthesis) in Streptococcus constellatus subsp. pharyngis SK1060 = CCUG 46377.
